Pyruvate oxidation in Wenyingzhuangia fucanilytica CZ1127

Genome GCF_001697185.1 (Bacteroidota); 3 of 10 orthologous groups present.

- AcoB, Pyruvate/2-oxoglutarate/acetoin dehydrogenase complex, dehydrogenase (E1) component, beta subunit (COG0022; EC 1.2.4.1): AXE80_RS01275 (WP_068824109.1, 326 aa), AXE80_RS02135 (WP_068824260.1, 818 aa)
  N(6)-[(R)-lipoyl]-L-lysyl-[protein] + pyruvate + H(+) = N(6)-[(R)-S(8)-acetyldihydrolipoyl]-L-lysyl-[protein] + CO2
- AceF, Pyruvate/2-oxoglutarate dehydrogenase complex, dihydrolipoamide acyltransferase (E2) component (COG0508; EC 2.3.1.12): AXE80_RS01950 (WP_068824230.1, 407 aa), AXE80_RS02640 (WP_068824352.1, 547 aa), AXE80_RS03715 (WP_068824570.1, 451 aa)
  N(6)-[(R)-dihydrolipoyl]-L-lysyl-[protein] + acetyl-CoA = N(6)-[(R)-S(8)-acetyldihydrolipoyl]-L-lysyl-[protein] + CoA
- AcoA, TPP-dependent pyruvate or acetoin dehydrogenase subunit alpha (COG1071; EC 1.2.4.1): AXE80_RS02135 (WP_068824260.1, 818 aa), AXE80_RS02645 (WP_068824353.1, 332 aa)
  N(6)-[(R)-lipoyl]-L-lysyl-[protein] + pyruvate + H(+) = N(6)-[(R)-S(8)-acetyldihydrolipoyl]-L-lysyl-[protein] + CO2
Not found in this genome: PorA (COG0674), PorB (COG1013), PorG (COG1014), PorD (COG1144), PflD (COG1882), AceE (COG2609), PDC1 (COG3961)
